NADH repair

Organism: Cucumis melo
Source: MuskmelonCyc enzyme list, placed on PMN pathways by enzyme name (computationally predicted pathway/genome database)

Steps:
1. NADH + H2O => (R)-NADHX (RXN-12754; spontaneous)
2. (R)-NADHX => (S)-NADHX (EC 5.1.99.6; RXN-12752)
   enzyme: NADHX epimerase, encoded by MELO3C003541.2
3. NADH + H2O => (S)-NADHX (RXN-12753; spontaneous)
4. ATP + (S)-NADHX => H+ + phosphate + NADH + ADP (EC 4.2.1.93; 4.2.1.93-RXN)
   enzyme: ATP-dependent NADH-hydrate dehydratase, encoded by MELO3C006557.2
   follows step 2

Genes (2): MELO3C003541.2, MELO3C006557.2

Identifier: PWY-6938
Pathway class: Generation of Precursor Metabolites and Energy
Evidence in the reference record: computational

Summary (from the reference record of this pathway):
Studies in the 1950's have shown that glyceraldehyde 3-phosphate dehydrogenase slowly catalyzes the formation of a hydrated form of NADH, called NADHX, from NADH [PMID 13174589]. The equilibrium of this hydration reaction is in favor (100/1) of the hydrated form [PMID 3061454], making the reaction virtually irreversible. In addition, NADHX can be formed spontaneously from NADH under slightly acidic conditions.

NADHX and NADPHX are inhibitors of several dehydrogenases [PMID 9851831] and it is thus important to eliminate them. This is achieved by the enzyme ATP-dependent NAD(P)H-hydrate dehydratase which has been originally described from yeast [Meinhart56]. Upon identification of the yeast enzyme it was found that homologs are found in the overwhelming majority of eukaryotes and prokaryotes. The human and yeast enzymes also accept (S)-NADPHX, with higher maximal activity [PMID 21994945].

Since both (R)-NADHX and (S)-NADHX are formed, but ATP-dependent NAD(P)H-hydrate dehydratase can only accept the S-form, the R form needs to be epimerized to the S-form before it can converted back to NADH. This is achieved by the enzyme NADHX epimerase [PMID 21994945].

While the two enzymes are encoded by two different genes in yeast and humans, in Escherichia coli a single bifunctional protein (encoded by the YjeF gene) is responsible for catalyzing both reactions. However, that protein differs from the eukaryotic proteins by using ADP rather than ATP to drive the dehydration reaction [PMID 21994945].
